Hexose metabolism in Algoriphagus alkaliphilus

Class: Carbohydrate metabolism. Proteins placed by automatic annotation (unreviewed entries).

Member: aldose 1-epimerase (EC 5.1.3.3). Genes: SAMN03080617_01477 (A0A1G5X149)
  alpha-D-glucose = beta-D-glucose [RHEA:10264]
